Peptidoglycan recycling in Acinetobacter beijerinckii CIP 110307

Class: Cell wall biogenesis. Proteins placed by automatic annotation (unreviewed entries).

Member: anhydro-N-acetylmuramic acid kinase (EC 2.7.1.170). Genes: anmK (F933_01786, N9EA32)
  1,6-anhydro-N-acetyl-beta-muramate + ATP + H2O = N-acetyl-D-muramate 6-phosphate + ADP + H(+) [RHEA:24952]
Member: UDP-N-acetylmuramate L-alanyl-gamma-D-glutamyl-meso-2,6-diaminoheptanedioate ligase (EC 6.3.2.45). Genes: mpl (F933_01819, N9FQW9)
  UDP-N-acetyl-alpha-D-muramate + L-alanyl-gamma-D-glutamyl-meso-2,6-diaminopimelate + ATP = UDP-N-acetyl-alpha-D-muramoyl-L-alanyl-gamma-D-glutamyl-meso-2,6-diaminopimelate + ADP + phosphate + H(+) [RHEA:29563]
Other members. Genes: nagZ (F933_01299, N9E8Q6)
